Tricarboxylic acid cycle in Companilactobacillus suantsaicola

Class: Carbohydrate metabolism. Proteins placed by automatic annotation (unreviewed entries).

Sub-pathway: (S)-malate from fumarate
Step 1 of 1: fumarate hydratase (EC 4.2.1.2). Genes: fumC (EGT49_10190, A0A4Z0JGN3)
  (S)-malate = fumarate + H2O [RHEA:12460]
